Transport, Outer Membrane Porin in Capnocytophaga canis CcD38
Subsystem of EMBL GEMs Capnocytophaga canis CcD38, a genome-scale metabolic model of Capnocytophaga canis CcD38. It holds 65 reactions and 5 genes.
The model file names no subsystems; reactions are grouped by the subsystem or pathway that their identifiers have in BiGG, VMH, KEGG or MetaCyc, so a group may be only a fragment of its pathway.

reaction | equation | compartment | EC | gene rule | PMID
3PEPTtex: LalaDgluMdap (tripeptide) transport via diffusion (extracellular to periplasm) | L-alanine-D-glutamate-meso-2,6-diaminoheptanedioate [extracellular space] ⇌ L-alanine-D-glutamate-meso-2,6-diaminoheptanedioate [periplasm] | several | - | - | -
4PEPTtex: LalaDgluMdapDala (pentapeptide) transport via diffusion (extracellular to periplasm) | L-alanine-D-glutamate-meso-2,6-diaminoheptanedioate-D-alanine [extracellular space] ⇌ L-alanine-D-glutamate-meso-2,6-diaminoheptanedioate-D-alanine [periplasm] | several | - | - | -
ACMUMtex: N-acetylmuramate transport via diffusion (extracellular to periplasm) | N-Acetylmuramate [extracellular space] → N-Acetylmuramate [periplasm] | several | - | - | -
ACtex: Acetate transport via diffusion (extracellular to periplasm) | Acetate [extracellular space] ⇌ Acetate [periplasm] | several | - | WP_042344024.1 | -
ALAALAtex: D-alanyl-D-alanine (DalaDala) transport via diffusion (extracellular to periplasm) | D-Alanyl-D-alanine [extracellular space] ⇌ D-Alanyl-D-alanine [periplasm] | several | - | - | -
ANHGMtex: GlcNAc-anhMurNAc transport via diffusion (extracellular to periplasm) | N-Acetyl-D-glucosamine(anhydrous)N-Acetylmuramic acid [extracellular space] ⇌ N-Acetyl-D-glucosamine(anhydrous)N-Acetylmuramic acid [periplasm] | several | - | - | -
ARGtex: L-arginine transport via diffusion (extracellular to periplasm) | L-Arginine [extracellular space] ⇌ L-Arginine [periplasm] | several | - | - | -
ASNtex: L-asparagine transport via diffusion (extracellular to periplasm) | L-Asparagine [extracellular space] ⇌ L-Asparagine [periplasm] | several | - | - | -
ASPtex: L-aspartate transport via diffusion (extracellular to periplasm) | L-Aspartate [extracellular space] ⇌ L-Aspartate [periplasm] | several | - | - | -
BUTtex: Butyrate transport via diffusion (extracellular to periplasm) | Butyrate (n-C4:0) [extracellular space] ⇌ Butyrate (n-C4:0) [periplasm] | several | - | WP_042344024.1 | -
CA2tex: Calcium (Ca+2) transport via diffusion (extracellular to periplasm) | Calcium [extracellular space] ⇌ Calcium [periplasm] | several | 3.6.3.8 | WP_042344024.1 | -
CD2tex: Cadmium (Cd+2) transport via diffusion (extracellular to periplasm) | Cadmium [extracellular space] ⇌ Cadmium [periplasm] | several | - | WP_042344024.1 | -
CLBtex: Cellobiose transport transport via diffusion extracellular to periplasm | Cellobiose [extracellular space] ⇌ Cellobiose [periplasm] | several | - | WP_042345476.1 | -
CLBtpp: Cellobiose transport via permease | Cellobiose [periplasm] → Cellobiose [cytosol] | several | - | - | -
CLtex: Chloride (Cl-1) transport via diffusion (extracellular to periplasm) | Chloride [extracellular space] ⇌ Chloride [periplasm] | several | - | WP_042344024.1 | -
CO2tex: CO2 transport via diffusion (extracellular to periplasm) | CO2 [extracellular space] ⇌ CO2 [periplasm] | several | - | WP_042344024.1 | -
COBALT2tex: Cobalt (Co+2) transport via diffusion (extracellular to periplasm) | Co2+ [extracellular space] ⇌ Co2+ [periplasm] | several | - | WP_042344024.1 | -
CU2tex: Copper (Cu+2) transport via diffusion (extracellular to periplasm) | Cu2+ [extracellular space] ⇌ Cu2+ [periplasm] | several | - | WP_042344024.1 | -
DALAtex: D-Alanine transport via diffusion (extracellular to periplasm) | D-Alanine [extracellular space] ⇌ D-Alanine [periplasm] | several | - | - | -
DARBtex: D-arabinose transport via diffusion (extracellular to periplasm) | D Arabinose [extracellular space] ⇌ D Arabinose [periplasm] | several | - | WP_042345476.1 | -
DCAtex: Decanoate transport via diffusion (extracellular to periplasm) | Decanoate (n-C10:0) [extracellular space] ⇌ Decanoate (n-C10:0) [periplasm] | several | - | - | -
D_LACtex: D-lactate transport via diffusion (extracellular to periplasm) | D-Lactate [extracellular space] ⇌ D-Lactate [periplasm] | several | - | - | -
ETOHtex: Ethanol transport via diffusion (extracellular to periplasm) | Ethanol [extracellular space] ⇌ Ethanol [periplasm] | several | - | WP_042344024.1 | -
FE2tex: Iron (II) transport via diffusion (extracellular to periplasm) | Fe2+ [extracellular space] ⇌ Fe2+ [periplasm] | several | - | WP_042344024.1 | -
FE3tex: Iron (III) transport via diffusion (extracellular to periplasm) | Fe3+ [extracellular space] ⇌ Fe3+ [periplasm] | several | - | WP_042344024.1 | -
FRUtex: D-fructose transport via diffusion (extracellular to periplasm) | D-Fructose [extracellular space] ⇌ D-Fructose [periplasm] | several | - | - | -
FUCtex: L-fucose transport via diffusion (extracellular to periplasm) | L-Fucose [extracellular space] ⇌ L-Fucose [periplasm] | several | - | - | -
FUMtex: Fumarate transport via diffusion (extracellular to periplasm) | Fumarate [extracellular space] ⇌ Fumarate [periplasm] | several | - | - | -
G3PEtex: Glycero-3-phosphoethanolamine transport via diffusion (extracellular to periplasm) | Sn-Glycero-3-phosphoethanolamine [extracellular space] ⇌ Sn-Glycero-3-phosphoethanolamine [periplasm] | several | - | - | -
G3PGtex: Glycerophoglycerol transport via diffusion (extracellular to periplasm) | Glycerophosphoglycerol [extracellular space] ⇌ Glycerophosphoglycerol [periplasm] | several | - | - | -
GLCURtex: D-glucuronat transport via diffusion (extracellular to periplasm) | D-Glucuronate [extracellular space] ⇌ D-Glucuronate [periplasm] | several | - | WP_042344024.1 | -
GLNtex: L-glutamine transport via diffusion (extracellular to periplasm) | L-Glutamine [extracellular space] ⇌ L-Glutamine [periplasm] | several | - | - | -
GLYC3Ptex: Glycerol-3-phosphate transport via diffusion (extracellular to periplasm) | Glycerol 3-phosphate [extracellular space] ⇌ Glycerol 3-phosphate [periplasm] | several | - | - | -
GLYCtex: Glycerol transport via diffusion (extracellular to periplasm) | Glycerol [extracellular space] ⇌ Glycerol [periplasm] | several | - | WP_042344024.1 | -
H2Otex: H2O transport via diffusion (extracellular to periplasm) | H2O [extracellular space] ⇌ H2O [periplasm] | several | - | WP_042005741.1 or ACF3OB_RS09360 [WP_042007312_1] or WP_042342915.1 or WP_042344024.1 (can also be spontaneous) | -
H2tex: Hydrogen transport via diffusion (extracellular to periplasm) | H2 [extracellular space] ⇌ H2 [periplasm] | several | - | WP_042344024.1 | -
Htex: Proton transport via diffusion (extracellular to periplasm) | H+ [extracellular space] ⇌ H+ [periplasm] | several | - | WP_042344024.1 | -
HXAtex: Hexanoate transport via diffusion (extracellular to periplasm) | Hexanoate (n-C6:0) [extracellular space] ⇌ Hexanoate (n-C6:0) [periplasm] | several | - | - | -
HYXNtex: Hypoxanthine transport via diffusion (extracellular to periplasm) | Hypoxanthine [extracellular space] ⇌ Hypoxanthine [periplasm] | several | - | WP_042344024.1 | -
ILEtex: L-isoleucine transport via diffusion (extracellular to periplasm) | L-Isoleucine [extracellular space] ⇌ L-Isoleucine [periplasm] | several | - | WP_042344024.1 | -
INSTtex: Inositol transport via diffusion (extracellular to periplasm) | Myo-Inositol [extracellular space] ⇌ Myo-Inositol [periplasm] | several | - | - | -
Ktex: Potassium transport via diffusion (extracellular to periplasm) | Potassium [extracellular space] ⇌ Potassium [periplasm] | several | - | WP_042344024.1 | -
LALADGLUtex: L-alanyl-D-glutamate transport via diffusion (extracellular to periplasm) | L-alanine-D-glutamate [extracellular space] ⇌ L-alanine-D-glutamate [periplasm] | several | - | - | -
LALALGLUtex: L-alanyl-L-glutamate transport via diffusion (extracellular to periplasm) | L-alanine-L-glutamate [extracellular space] ⇌ L-alanine-L-glutamate [periplasm] | several | - | - | -
LEUtex: L-leucine transport via diffusion (extracellular to periplasm) | L-Leucine [extracellular space] ⇌ L-Leucine [periplasm] | several | - | WP_042344024.1 | -
MELIBtex: Melibiose transport via diffusion (extracellular to periplasm) | Melibiose [extracellular space] ⇌ Melibiose [periplasm] | several | - | - | -
MEOHtex: Methanol transport via diffusion (extracellular to periplasm) | Methanol [extracellular space] ⇌ Methanol [periplasm] | several | - | WP_042344024.1 | -
MG2tex: Magnesium (Mg+2) transport via diffusion (extracellular to periplasm) | Magnesium [extracellular space] ⇌ Magnesium [periplasm] | several | - | WP_042344024.1 | -
MNtex: Manganese (Mn+2) transport via diffusion (extracellular to periplasm) | Mn2+ [extracellular space] ⇌ Mn2+ [periplasm] | several | - | WP_042344024.1 | -
NAtex: Sodium transport via diffusion (extracellular to periplasm) | Sodium [extracellular space] ⇌ Sodium [periplasm] | several | - | WP_042344024.1 | -
NH4tex: Ammonia transport via diffusion (extracellular to periplasm) | Ammonium [extracellular space] ⇌ Ammonium [periplasm] | several | - | WP_042344024.1 (can also be spontaneous) | -
NI2tex: Nickel transport via diffusion (extracellular to periplasm) | Nickel [extracellular space] ⇌ Nickel [periplasm] | several | - | WP_042344024.1 | -
NO2tex: Nitrite transport via diffusion (extracellular to periplasm) | Nitrite [extracellular space] ⇌ Nitrite [periplasm] | several | - | WP_042344024.1 | -
NO3tex: Nitrate transport via diffusion (extracellular to periplasm) | Nitrate [extracellular space] ⇌ Nitrate [periplasm] | several | - | WP_042344024.1 | -
OCTAtex: Octanoate transport via diffusion (extracellular to periplasm) | Octanoate (n-C8:0) [extracellular space] ⇌ Octanoate (n-C8:0) [periplasm] | several | - | - | -
PHEtex: L-phenylalanine transport via diffusion (extracellular to periplasm) | L-Phenylalanine [extracellular space] ⇌ L-Phenylalanine [periplasm] | several | - | - | -
PItex: Phosphate transport via diffusion (extracellular to periplasm) | Phosphate [extracellular space] ⇌ Phosphate [periplasm] | several | - | WP_042344024.1 | -
PPAtex: Propionate transport via diffusion | Propionate (n-C3:0) [extracellular space] ⇌ Propionate (n-C3:0) [periplasm] | several | - | WP_042344024.1 | -
PROGLYtex: L-Prolinylglycine transport via diffusion (extracellular to periplasm) | L-Prolinylglycine [extracellular space] ⇌ L-Prolinylglycine [periplasm] | several | - | - | -
PYRtex: Pyruvate transport via diffusion (extracellular to periplasm) | Pyruvate [extracellular space] ⇌ Pyruvate [periplasm] | several | - | WP_042344024.1 | -
RAFFtex: Raffinose transport transport via diffusion extracellular to periplasm | Raffinose [extracellular space] ⇌ Raffinose [periplasm] | several | - | WP_042345476.1 | -
SO4tex: Sulfate transport via diffusion (extracellular to periplasm) | Sulfate [extracellular space] ⇌ Sulfate [periplasm] | several | - | WP_042344024.1 | -
TRPtex: L-tryptophan transport via diffusion (extracellular to periplasm) | L-Tryptophan [extracellular space] ⇌ L-Tryptophan [periplasm] | several | - | - | -
VALtex: L-valine transport via diffusion (extracellular to periplasm) | L-Valine [extracellular space] ⇌ L-Valine [periplasm] | several | - | WP_042344024.1 | -
Zn2tex: Zinc (Zn+2) transport via diffusion (extracellular to periplasm) | Zinc [extracellular space] ⇌ Zinc [periplasm] | several | - | WP_042344024.1 | -

Genes: WP_042344024.1, WP_042345476.1, WP_042005741.1, ACF3OB_RS09360, WP_042342915.1